# RNA biosynthesis > RNA polymerase II-dependent transcription > transcription initiation > SNAP snRNA transcription factor complex

Organism: Saccharum spontaneum
Source: MapMan bin assignment (PLAZA 5.0)

RNA biosynthesis > RNA polymerase II-dependent transcription > transcription initiation > SNAP snRNA transcription factor complex > component SNAPC1 (2):
Sspon.02G0054020-2D Sspon.02G0054020-1C

RNA biosynthesis > RNA polymerase II-dependent transcription > transcription initiation > SNAP snRNA transcription factor complex > component SNAPC3/SRD2 (2):
Sspon.03G0028380-2C, Sspon.03G0028380-1B

RNA biosynthesis > RNA polymerase II-dependent transcription > transcription initiation > SNAP snRNA transcription factor complex > component SNAPC4 (3):
Sspon.02G0042620-2C, Sspon.02G0042620-1B, Sspon.02G0042630-1B

Identifier: 15.3.3.7
Parent bin: RNA biosynthesis > RNA polymerase II-dependent transcription > transcription initiation
Child terms with annotated genes: RNA biosynthesis > RNA polymerase II-dependent transcription > transcription initiation > SNAP snRNA transcription factor complex > component SNAPC1 (2); RNA biosynthesis > RNA polymerase II-dependent transcription > transcription initiation > SNAP snRNA transcription factor complex > component SNAPC3/SRD2 (2); RNA biosynthesis > RNA polymerase II-dependent transcription > transcription initiation > SNAP snRNA transcription factor complex > component SNAPC4 (3)
